One subsystem of EMBL GEMs Sedimenticola selenatireducens DSM 17993, a genome-scale metabolic model of Sedimenticola selenatireducens DSM 17993: 16 reactions and 9 genes.
The model file names no subsystems; reactions are grouped by the subsystem or pathway that their identifiers have in BiGG, VMH, KEGG or MetaCyc, so a group may be only a fragment of its pathway.

1. Lysine oxygenase, EC 1.13.12.2
   L-Lysine + O2 -> CO2 + H+ + H2O + 5-Aminopentanamide  (cytosol)

2. APENTAMAH, EC 3.5.1.30
   H2O + 5-Aminopentanamide -> 5-Aminopentanoate + Ammonia  (cytosol)
   Genes: WP_029132564.1

3. 5-aminopentanoate:2-oxoglutarate aminotransferase, EC 2.6.1.48
   2-Oxoglutarate + 5-Aminopentanoate <-> L-Glutamate + 5-Oxopentanoate  (cytosol)

4. 2 aminoadipate transaminase, EC 2.6.1.39
   L-Glutamate + 2 Oxoadipate <-> 2-Oxoglutarate + L 2 Aminoadipate  (cytosol)

5. D Lysine2 oxoglutarate aminotransferase
   2-Oxoglutarate + D-Lysine <-> D-Glutamate + 6-Amino-2-oxohexanoate  (cytosol)

6. PPD2CSPp spontaneous cyclization reaction
   6-Amino-2-oxohexanoate <-> H2O + Delta1-Piperideine-2-carboxylate  (cytosol)

7. L PipecolateNADP 2 oxidoreductase, EC 1.5.1.21
   H+ + Nicotinamide adenine dinucleotide phosphate - reduced + Delta1-Piperideine-2-carboxylate -> Nicotinamide adenine dinucleotide phosphate + L-Pipecolate  (cytosol)

8. L Pipecolateoxygen 1 6 oxidoreductase, EC 1.5.3.7
   O2 + L-Pipecolate -> H+ + Hydrogen peroxide + 2,3,4,5-Tetrahydropyridine-2-carboxylate  (cytosol)

9. AAPSAS, EC 1.2.1.31, 1.4.1.18
   H+ + H2O + 2,3,4,5-Tetrahydropyridine-2-carboxylate <-> L 2 Aminoadipate 6 semialdehyde  (cytosol)

10. L-aminoadipate-semialdehyde dehydrogenase (NADH), EC 1.2.1.31
   H2O + Nicotinamide adenine dinucleotide + L 2 Aminoadipate 6 semialdehyde -> 2 H+ + Nicotinamide adenine dinucleotide - reduced + L 2 Aminoadipate  (cytosol)
   Genes: WP_029132530.1

11. Glutarate-semialdehyde:NAD+ oxidoreductase, EC 1.2.1.20
   H2O + Nicotinamide adenine dinucleotide + 5-Oxopentanoate -> 2 H+ + Nicotinamide adenine dinucleotide - reduced + Glutarate  (cytosol)
   Genes: WP_029133519.1 or WP_029134199.1 or WP_084610126.1

12. Glutaryl-CoA synthetase, EC 6.2.1.6
   ATP + Coenzyme A + Glutarate -> ADP + Phosphate + Glutaryl-CoA  (cytosol)
   Genes: WP_029133306.1

13. Glutaryl-CoA dehydrogenase (citosol), EC 1.3.99.7
   Flavin adenine dinucleotide oxidized + H+ + Glutaryl-CoA -> Crotonoyl-CoA + CO2 + Flavin adenine dinucleotide reduced  (cytosol)
   Genes: WP_029134232.1

14. Lysine racemase, EC 5.1.1.9
   L-Lysine <-> D-Lysine  (cytosol)

15. 2 Oxoadipatelipoamde 2 oxidoreductase decarboxylating and acceptor succinylating, EC 1.2.4.2
   H+ + 2 Oxoadipate + Lipoamide -> CO2 + S-Glutaryldihydrolipoamide  (cytosol)
   Genes: WP_029135055.1

16. Glutaryl CoAdihydrolipoamide S succinyltransferase, EC 2.3.1.61
   Coenzyme A + S-Glutaryldihydrolipoamide -> Dihydrolipoamide + Glutaryl-CoA  (cytosol)
   Genes: WP_029135056.1

Subsystem: Lysine metabolism